Aminoacyl-tRNA biosynthesis in unclassified Clostridiales 2 (metagenomic species pangenome msp_1373)
Subsystem of Gut microbiome atlas model msp_1373, a genome-scale metabolic model of unclassified Clostridiales 2 (metagenomic species pangenome msp_1373). It holds 17 reactions.
The model file names no subsystems; reactions are grouped by the subsystem or pathway that their identifiers have in BiGG, VMH, KEGG or MetaCyc, so a group may be only a fragment of its pathway.

- ATP + H+ + L-Tyrosine + tRNA(Tyr) -> PPi + AMP + L-Tyrosyl-tRNA(Tyr) in the cytosol. L-Tyrosine:tRNA(Tyr) ligase (AMP-forming) (EC 6.1.1.1), no gene assigned.
- ATP + L-Alanine + H+ + tRNA(Ala) -> PPi + AMP + L-Alanyl-tRNA in the cytosol. L-Alanine:tRNA(Ala) ligase (AMP-forming) (EC 6.1.1.7), no gene assigned.
- ATP + L-Arginine + H+ + tRNA(Arg) -> PPi + AMP + L-Arginyl-tRNA in the cytosol. L-Arginine:tRNA(Arg) ligase (AMP-forming) (EC 6.1.1.19), no gene assigned.
- ATP + H+ + L-Asparagine + tRNA(Asn) -> PPi + AMP + Asn-tRNA(Asn) in the cytosol. L-Asparagine:tRNA(Asn) ligase (AMP-forming) (EC 6.1.1.22), no gene assigned.
- ATP + H+ + L-Cysteine + tRNA(Cys) -> PPi + AMP + L-Cysteinyl-tRNA(Cys) in the cytosol. L-Cysteine:tRNA(Cys) ligase (AMP-forming) (EC 6.1.1.16), no gene assigned.
- ATP + Glycine + H+ + tRNA(Gly) -> PPi + AMP + Glycyl-tRNA(Gly) in the cytosol. Glycine:tRNA(Gly) ligase (AMP-forming) (EC 6.1.1.14), no gene assigned.
- ATP + H+ + L-Histidine + tRNA(His) -> PPi + AMP + L-Histidyl-tRNA(His) in the cytosol. L-Histidine:tRNA(His) ligase (AMP-forming) (EC 6.1.1.21), no gene assigned.
- ATP + H+ + L-Isoleucine + tRNA(Ile) -> PPi + AMP + L-Isoleucyl-tRNA(Ile) in the cytosol. L-Isoleucine:tRNA(Ile) ligase (AMP-forming) (EC 6.1.1.5), no gene assigned.
- ATP + H+ + L-Leucine + tRNA(Leu) -> PPi + AMP + L-Leucyl-tRNA in the cytosol. L-Leucine:tRNA(Leu) ligase (AMP-forming) (EC 6.1.1.4), no gene assigned.
- ATP + L-Methionine + H+ + tRNA(Met) -> PPi + AMP + L-Methionyl-tRNA in the cytosol. L-Methionine:tRNAMet ligase (AMP-forming) (EC 6.1.1.10), no gene assigned.
- ATP + L-Phenylalanine + H+ + tRNA(Phe) -> PPi + AMP + L-Phenylalanyl-tRNA(Phe) in the cytosol. L-Phenylalanine:tRNA(Ala) ligase (AMP-forming) (EC 6.1.1.20), no gene assigned.
- ATP + H+ + L-Proline + tRNA(Pro) -> PPi + AMP + L-Prolyl-tRNA(Pro) in the cytosol. L-Proline:tRNA(Pro) ligase (AMP-forming) (EC 6.1.1.15), no gene assigned.
- ATP + L-Serine + tRNA(Ser) -> PPi + AMP + L-Seryl-tRNA(Ser) in the cytosol. L-Serine:tRNA(Ser) ligase (AMP-forming) (EC 6.1.1.11), no gene assigned.
- ATP + L-Threonine + tRNA(Thr) -> PPi + AMP + L-Threonyl-tRNA(Thr) in the cytosol. L-Threonine:tRNA(Thr) ligase (AMP-forming) (EC 6.1.1.3), no gene assigned.
- ATP + L-Tryptophan + H+ + tRNA(Trp) -> PPi + AMP + L-Tryptophanyl-tRNA(Trp) in the cytosol. L-Tryptophan -tRNA(Trp) ligase (AMP-forming) (EC 6.1.1.2), no gene assigned.
- ATP + H+ + L-Valine + tRNA(Val) -> PPi + AMP + L-Valyl-tRNA(Val) in the cytosol. L-Valine:tRNAVal ligase (AMP-forming) (EC 6.1.1.9), no gene assigned.
- ATP + L-Aspartate + H+ + tRNA(Asp) -> PPi + AMP + L-Aspartyl-tRNA(Asp) in the cytosol. L-Aspartate:tRNA(Asp) ligase (AMP-forming) (EC 6.1.1.12, 6.1.1.23), no gene assigned.